Organism: Centropus unirufus. Proteins placed by automatic annotation (unreviewed entries).

Sub-pathway: UMP from uridine
Step 1 of 1: uridine/cytidine kinase (EC 2.7.1.48). Genes: Uck1 (CENUNI_R08464, A0A7K5A2D9), Uckl1_0 (CENUNI_R05479, A0A7K5AC62), Uckl1_1 (CENUNI_R08615, A0A7K5ACK1)
  uridine + ATP = UMP + ADP + H(+) [RHEA:16825]
  cytidine + ATP = CMP + ADP + H(+) [RHEA:24674]
Step 1 of 1: uridine/cytidine kinase (EC 2.7.1.48). Genes: Uck2 (CENUNI_R03812, A0A7K4ZYQ7)
  cytidine + ATP = CMP + ADP + H(+) [RHEA:24674]
  uridine + ATP = UMP + ADP + H(+) [RHEA:16825]

Sub-pathway: uracil from uridine (phosphorylase route)
Step 1 of 1: uridine phosphorylase (EC 2.4.2.3); pyrimidine-nucleoside phosphorylase (EC 2.4.2.2). Genes: Upp1 (CENUNI_R09586, A0A7K4ZRA6)
  uridine + phosphate = alpha-D-ribose 1-phosphate + uracil [RHEA:24388]

Pathway: UMP biosynthesis via salvage pathway (pyrimidine metabolism) in Centropus unirufus.
